Organism: Cucumis melo

Inferred computationally, by protein orthology, from the curated rice pathway; names of forms and residue numbers follow that pathway's proteins.

Steps, following the curated links (steps without a link are placed after those that make their inputs):

Step 1. Fructose 1,6-bisphosphate <=> dihydroxyacetone phosphate + glyceraldehyde 3-phosphate [cytosol]
Inputs: F1,6PP
Outputs: DHAP + GA3P
Takes place in: cytosol
Catalyst: fructose-bisphosphate aldolase, fructose-bisphosphate aldolase activity (EC 4.1.2.13)
Where:
  F1,6PP = beta-D-fructofuranose 1,6-bisphosphate(4-)
  DHAP = glycerone phosphate(2-)
  GA3P = D-glyceraldehyde 3-phosphate(2-)
  fructose-bisphosphate aldolase = any of LOC103486577
Leads to: step 2
Leads on, in another pathway, to: Fructose-bisphosphatase; D-glyceraldehyde 3-phosphate <=> dihydroxyacetone phosphate

Step 2. D-glyceraldehyde 3-phosphate + NAD+ + orthophosphate <=> 1,3-bisphospho-D-glycerate + NADH + H+ [cytosol]
Inputs: GA3P + NAD+ + Pi
Outputs: 1,3BPG + NADH + H+
Takes place in: cytosol
Catalyst: Homologues of glyceraldehyde-3-phosphate dehydrogenase (LOC_OS08G03290.1), glyceraldehyde-3-phosphate dehydrogenase (NAD+) (phosphorylating) activity (EC 1.2.1.12)
Where:
  1,3BPG = 3-phosphonato-D-glyceroyl phosphate(4-)
  Homologues of glyceraldehyde-3-phosphate dehydrogenase (LOC_OS08G03290.1) = any of LOC103484230, MELO3C002343.2, MELO3C008219.2
Leads to: step 3
Leads on, in another pathway, to: 1,3-bisphospho-D-glycerate + ADP <=> 3-phosphoglycerate + ATP; Fructose 1,6-bisphosphate <=> dihydroxyacetone phosphate + glyceraldehyde 3-phosphate

Step 3. 1,3-bisphospho-D-glycerate + ADP <=> 3-phosphoglycerate + ATP [cytosol]
Inputs: 1,3BPG + ADP
Outputs: 3PG + ATP
Takes place in: cytosol
Catalyst: phosphoglycerate kinase, phosphoglycerate kinase activity (EC 2.7.2.3)
Where:
  3PG = 3-phosphonato-D-glycerate(3-)
  phosphoglycerate kinase = any of MELO3C012604.2
Leads on, in another pathway, to: Glyceraldehyde-3-phosphate dehydrogenase (NAD(P)) (phosphorylating)

Step 4. alpha-D-glucose 6-phosphate <=> fructose-6-phosphate [cytosol]
Inputs: G6P
Outputs: Fru(6)P
Takes place in: cytosol
Catalyst: glucose 6-phosphate isomerases, glucose-6-phosphate isomerase activity (EC 5.3.1.9)
Where:
  G6P = alpha-D-glucose 6-phosphate(2-)
  Fru(6)P = beta-D-fructofuranose 6-phosphate(2-)
  glucose 6-phosphate isomerases = any of LOC103487962, LOC103488137
Follows, from another pathway: Phosphoglucomutase

Members (7): LOC103484230, LOC103486577, LOC103487962, LOC103488137, MELO3C002343.2, MELO3C008219.2, MELO3C012604.2

Pathway: Cytosolic glycolysis
Plant Reactome R-CML-1119570; GO: glycolytic process (GO:0006096)

Part of: Carbohydrate metabolism